2838947.3 (emmamglass/ProbioticsAndWomensHealth): D-Glutamine and D-glutamate metabolism
Organism: Enterobacter quasimori
4 reactions and 7 genes.
The model file names no subsystems; reactions are grouped by the subsystem or pathway that their identifiers have in BiGG, VMH, KEGG or MetaCyc, so a group may be only a fragment of its pathway.
The model names genes by KEGG entries, such as eau:DI57_14920. These are probably homologs, not this organism's own genes.

1. UDP-N-acetylmuramate:L-alanine ligase (ADP-forming) (rxn02286_c), EC 6.3.2.8
   UDP-MurNAc + ATP + L-Alanine => UDP-N-acetylmuramoyl-L-alanine + ADP + Phosphate + H+  (cytosol)
   Genes: eau:DI57_14920 or pbf:CFX0092_A0866

2. UDP-N-acetylmuramoyl-L-alanine:D-glutamate ligase(ADP-forming) (rxn02008_c), EC 6.3.2.9
   UDP-N-acetylmuramoyl-L-alanine + ATP + D-Glutamate => UDP-N-acetylmuramoyl-L-alanyl-D-glutamate + ADP + Phosphate + H+  (cytosol)
   Genes: eau:DI57_14935

3. D-Glutamine amidohydrolase (rxn01153_c), EC 3.5.1.2, 3.5.1.35, 3.5.1.38
   D-Glutamine + H2O => D-Glutamate + NH3  (cytosol)
   Genes: echg:FY206_12420 or hht:F506_08165 or fto:X557_09730

4. Glutamate Racemase (rxn00193_c), EC 5.1.1.3
   L-Glutamate <=> D-Glutamate  (cytosol)
   Genes: ern:BFV67_21485